Organism: Nomascus leucogenys. Proteins placed by automatic annotation (unreviewed entries).

Sub-pathway: 5-phospho-alpha-D-ribose 1-diphosphate from D-ribose 5-phosphate (route I)
Step 1 of 1: ribose-phosphate diphosphokinase (EC 2.7.6.1). Genes: PRPS2 (A0A2I3GB96)
  D-ribose 5-phosphate + ATP = 5-phospho-alpha-D-ribose 1-diphosphate + AMP + H(+) [RHEA:15609]

Not placed at a step:
Other members. Genes: PRPS1 (A0A2I3FSD8)

Pathway: 5-phospho-alpha-D-ribose 1-diphosphate biosynthesis (metabolic intermediate biosynthesis) in Nomascus leucogenys.
